Multi-process regulation > calcium-dependent signalling > calcium sensor (CaM)
Fragaria vesca, MapMan bin assignment (PLAZA 5.0)

Identifier: 27.7.1
Parent bin: Multi-process regulation > calcium-dependent signalling

Genes assigned to this bin (3):
- FvH4_1g29550
- FvH4_1g30270
- FvH4_5g17810
